3-deoxy-D-manno-octulosonate biosynthesis in Roseovarius faecimaris

Class: Carbohydrate biosynthesis. Proteins placed by automatic annotation (unreviewed entries).

Sub-pathway: 3-deoxy-D-manno-octulosonate from D-ribulose 5-phosphate
Step 2 of 3: 3-deoxy-8-phosphooctulonate synthase (EC 2.5.1.55). Genes: kdsA (EI983_03260, A0A6I6IKG3)
  D-arabinose 5-phosphate + phosphoenolpyruvate + H2O = 3-deoxy-alpha-D-manno-2-octulosonate-8-phosphate + phosphate [RHEA:14053]
